Organism: Crenobacter caeni. Proteins placed by automatic annotation (unreviewed entries).

Member: 4-hydroxybenzoate polyprenyltransferase (EC 2.5.1.39). Genes: ubiA (GZH52_15865, A0A6B2KW68)
  all-trans-octaprenyl diphosphate + 4-hydroxybenzoate = 4-hydroxy-3-(all-trans-octaprenyl)benzoate + diphosphate [RHEA:27782]
Member: 2-methoxy-6-polyprenyl-1,4-benzoquinol methylase (EC 2.1.1.201); demethylmenaquinone methyltransferase (EC 2.1.1.163). Genes: ubiE (GZH52_16050, A0A6B2KVL2)
  a 2-methoxy-6-(all-trans-polyprenyl)benzene-1,4-diol + S-adenosyl-L-methionine = a 5-methoxy-2-methyl-3-(all-trans-polyprenyl)benzene-1,4-diol + S-adenosyl-L-homocysteine + H(+) [RHEA:28286]
  a 2-demethylmenaquinol + S-adenosyl-L-methionine = a menaquinol + S-adenosyl-L-homocysteine + H(+) [RHEA:42640]
Member: 4-hydroxy-3-polyprenylbenzoate decarboxylase (EC 4.1.1.98). Genes: ubiD (GZH52_01955, A0A6B2KN19)
  a 4-hydroxy-3-(all-trans-polyprenyl)benzoate + H(+) = a 2-(all-trans-polyprenyl)phenol + CO2 [RHEA:41680]
Member: 3-demethylubiquinol 3-O-methyltransferase (EC 2.1.1.64); 2-polyprenyl-6-hydroxyphenol methylase (EC 2.1.1.222). Genes: ubiG (GZH52_04710, A0A6B2KQ43)
  a 3-demethylubiquinol + S-adenosyl-L-methionine = a ubiquinol + S-adenosyl-L-homocysteine + H(+) [RHEA:44380]
  a 3-(all-trans-polyprenyl)benzene-1,2-diol + S-adenosyl-L-methionine = a 2-methoxy-6-(all-trans-polyprenyl)phenol + S-adenosyl-L-homocysteine + H(+) [RHEA:31411]
Member: 3-demethoxyubiquinol 3-hydroxylase (EC 1.14.99.60). Genes: coq7 (GZH52_04955, A0A6B2KQG3)
  a 5-methoxy-2-methyl-3-(all-trans-polyprenyl)benzene-1,4-diol + AH2 + O2 = a 3-demethylubiquinol + A + H2O [RHEA:50908]
Other members. Genes: GZH52_03665 (A0A6B2KNX7), GZH52_03660 (A0A6B2KNZ3), ubiT (GZH52_10530, A0A6B2KSK5), ubiU (GZH52_10540, A0A6B2KSZ2), ubiV (GZH52_10535, A0A6B2KT66), ubiK (GZH52_11035, A0A6B2KTD5), ubiT (GZH52_14700, A0A6B2KV41), ubiV (GZH52_14695, A0A6B2KVF7), ubiU (GZH52_14690, A0A6B2KVI8), ubiB (GZH52_16035, A0A6B2KW67), ubiJ (GZH52_16040, A0A6B2KW82)

Pathway: ubiquinone biosynthesis (cofactor biosynthesis) in Crenobacter caeni.
